Organism: [Leptolyngbya] sp. PCC 7376, genome GCF_000316605.1 (Cyanobacteriota); 32 of 33 orthologous groups of one pathway present.

- RplA, Ribosomal protein L1 (COG0081): LEPTO7376_RS22265 (WP_015136260.1, 235 aa)
- RplB, Ribosomal protein L2 (COG0090): LEPTO7376_RS22440 (WP_015136294.1, 275 aa)
- RplC, Ribosomal protein L3 (COG0087): LEPTO7376_RS22455 (WP_015136297.1, 213 aa)
- RplD, Ribosomal protein L4 (COG0088): LEPTO7376_RS22450 (WP_015136296.1, 210 aa)
- RplE, Ribosomal protein L5 (COG0094): LEPTO7376_RS22395 (WP_015136285.1, 181 aa)
- RplF, Ribosomal protein L6P/L9E (COG0097): LEPTO7376_RS22385 (WP_015136283.1, 179 aa)
- RplI, Ribosomal protein L9 (COG0359): LEPTO7376_RS14330 (WP_015134883.1, 152 aa)
- RplJ, Ribosomal protein L10 (COG0244): LEPTO7376_RS22260 (WP_015136259.1, 175 aa)
- RplK, Ribosomal protein L11 (COG0080): LEPTO7376_RS22270 (WP_015136261.1, 141 aa)
- RplL, Ribosomal protein L7/L12 (COG0222): LEPTO7376_RS04665 (WP_015133076.1, 106 aa), LEPTO7376_RS22255 (WP_015136258.1, 129 aa)
- RplM, Ribosomal protein L13 (COG0102): LEPTO7376_RS22325 (WP_015136271.1, 151 aa)
- RplN, Ribosomal protein L14 (COG0093): LEPTO7376_RS22405 (WP_015136287.1, 122 aa)
- RplO, Ribosomal protein L15 (COG0200): LEPTO7376_RS22370 (WP_015136280.1, 152 aa)
- RplP, Ribosomal protein L16/L10AE (COG0197): LEPTO7376_RS22420 (WP_015136290.1, 139 aa)
- RplQ, Ribosomal protein L17 (COG0203): LEPTO7376_RS22335 (WP_015136273.1, 116 aa)
- RplR, Ribosomal protein L18 (COG0256): LEPTO7376_RS22380 (WP_015136282.1, 120 aa)
- RplS, Ribosomal protein L19 (COG0335): LEPTO7376_RS22290 (WP_015136264.1, 120 aa)
- RplT, Ribosomal protein L20 (COG0292): LEPTO7376_RS04110 (WP_015132990.1, 116 aa)
- RplU, Ribosomal protein L21 (COG0261): LEPTO7376_RS13425 (WP_015134715.1, 116 aa)
- RplV, Ribosomal protein L22 (COG0091): LEPTO7376_RS22430 (WP_015136292.1, 119 aa)
- RplW, Ribosomal protein L23 (COG0089): LEPTO7376_RS22445 (WP_015136295.1, 101 aa)
- RplX, Ribosomal protein L24 (COG0198): LEPTO7376_RS22400 (WP_015136286.1, 116 aa)
- RplY, Ribosomal protein L25 (general stress protein Ctc) (COG1825): LEPTO7376_RS20840 (WP_015136012.1, 97 aa)
- RpmA, Ribosomal protein L27 (COG0211): LEPTO7376_RS13430 (WP_015134716.1, 88 aa)
- RpmB, Ribosomal protein L28 (COG0227): LEPTO7376_RS04680 (WP_015133079.1, 78 aa)
- RpmC, Ribosomal protein L29 (COG0255): LEPTO7376_RS22415 (WP_015136289.1, 68 aa)
- RpmE, Ribosomal protein L31 (COG0254): LEPTO7376_RS22315 (WP_015136269.1, 76 aa)
- RpmF, Ribosomal protein L32 (COG0333): LEPTO7376_RS06930 (WP_015133500.1, 56 aa)
- RpmG, Ribosomal protein L33 (COG0267): LEPTO7376_RS24580 (WP_015133764.1, 64 aa)
- RpmH, Ribosomal protein L34 (COG0230): LEPTO7376_RS24935 (WP_015135185.1, 45 aa)
- RpmI, Ribosomal protein L35 (COG0291): LEPTO7376_RS04115 (WP_015132991.1, 67 aa)
- RpmJ, Ribosomal protein L36 (COG0257): LEPTO7376_RS25390 (WP_015136277.1, 37 aa)
Not found in this genome: RpmD (COG1841)

Pathway or system: Ribosome 50S subunit.
